Phospholipid metabolism in Spiroplasma culicicola AES-1

Class: Lipid metabolism. Proteins placed by automatic annotation (unreviewed entries).

Member: acyl phosphate:glycerol-3-phosphate acyltransferase (EC 2.3.1.275). Genes: plsY (SCULI_v1c05480, W6AGS3)
  an acyl phosphate + sn-glycerol 3-phosphate = a 1-acyl-sn-glycero-3-phosphate + phosphate [RHEA:34075]
Member: phosphate acyltransferase (EC 2.3.1.274). Genes: plsX (SCULI_v1c08450, W6A8I4)
  a fatty acyl-[ACP] + phosphate = an acyl phosphate + holo-[ACP] [RHEA:42292]
